Organism: Capsicum annuum
Source: MapMan bin assignment (PLAZA 5.0)

Genes assigned to this bin (4):
CAN.G1164.27, CAN.G954.16, CAN.G1659.4, CAN.G79.49

MapMan bin: Multi-process regulation > Programmed Cell Death (PCD) system > PCD regulatory protein (LSD/LOL)
Identifier: 27.2.1
Parent bin: Multi-process regulation > Programmed Cell Death (PCD) system
